RNA processing > RNA modification
Arabidopsis thaliana, MapMan bin assignment (Mercator4 X4, Ensembl Plants 39)

Identifier: 16.7
Parent bin: RNA processing
Child terms with annotated genes: RNA processing > RNA modification > tRNA N6-threonylcarbamoylation (7); RNA processing > RNA modification > pseudouridylation (19); RNA processing > RNA modification > dihydrouridylation (4); RNA processing > RNA modification > thiolation (5); RNA processing > RNA modification > uridylation (2); RNA processing > RNA modification > rRNA/tRNA methylation (26); RNA processing > RNA modification > mRNA methylation (4); RNA processing > RNA modification > mRNA demethylation (2)

RNA processing > RNA modification > tRNA N6-threonylcarbamoylation (7):
- AT4G28020 (tRNA-thr(GGU) m(6)t(6)A37 methyltransferase)
- AT2G26110 (bromodomain protein (DUF761))
- AT5G56980 (cotton fiber protein)
- AT4G34412 (EKC/KEOPS complex subunit tprkb-like protein)
- AT4G22720 (Actin-like ATPase superfamily protein)
- AT4G26130 (cotton fiber protein)
- AT3G01920 (DHBP synthase RibB-like alpha/beta domain-containing protein)

RNA processing > RNA modification > pseudouridylation (19):
AT3G19440, AT1G56345, AT3G06950, AT3G52260, NAF1, AT1G09800, AT1G34150, AT1G20370, AT3G43340, NOP10, AT1G78910, AT5G51140, AT1G20410, AT1G76050, AT5G35400, AT5G18180, AT2G30320, SVR1, AT1G76120

RNA processing > RNA modification > dihydrouridylation (4):
AT3G49640, AT3G63510, AT4G38890, AT5G47970

RNA processing > RNA modification > thiolation (5):
- AT1G76170 (2-thiocytidine tRNA biosynthesis protein, TtcA)
- AT2G45695 (Ubiquitin related modifier 1)
- CNX5 (co-factor for nitrate, reductase and xanthine dehydrogenase 5)
- MST1 (mercaptopyruvate sulfurtransferase 1)
- RDH2 (rhodanese homologue 2)

RNA processing > RNA modification > uridylation (2):
- AT2G45620 (Nucleotidyltransferase family protein)
- HESO1 (Nucleotidyltransferase family protein)

RNA processing > RNA modification > rRNA/tRNA methylation (26):
AT3G12860, NOP56, AT4G01860, AT2G22400, TRM10, TRM82, DIM1B, AT1G36310, FIB1, AT3G05060, AT5G52490, AT5G27140, AT2G26200, AT2G45730, AT3G56120, AT4G01880, AT5G20160, AT5G15810, AT4G22380, PFC1, AT4G40000, AT4G27340, AT4G17610, AT3G55160, NUFIP,
AT4G12600

RNA processing > RNA modification > mRNA methylation (4):
- EMB2016 (embryo defective 2016)
- EMB1691 (Methyltransferase MT-A70 family protein)
- AT5G01160 (RING/U-box superfamily protein)
- MTA (mRNAadenosine methylase)

RNA processing > RNA modification > mRNA demethylation (2):
AT2G48080, AT4G02940
